Pathway: Biosynthesis of siderophore group nonribosomal peptides - Musicola paradisiaca
KEGG pathway dda01053
Organism: Musicola paradisiaca (Prokaryotes > Bacteria > Enterobacteria > Musicola)
Projected from a reference pathway through KEGG orthologs, so not all of it need apply to this organism.
Class: Metabolism > Metabolism of terpenoids and polyketides

Reactions
* Chorismate <=> Isochorismate (R01717, EC 5.4.4.2). Catalysed by isochorismate synthase: Dd703_1490; menaquinone-specific isochorismate synthase: Dd703_1044.
* Isochorismate => (2S,3S)-2,3-Dihydro-2,3-dihydroxybenzoate. Isochorismate + H2O <=> (2S,3S)-2,3-Dihydro-2,3-dihydroxybenzoate + Pyruvate (R03037, EC 3.3.2.1). Catalysed by bifunctional isochorismate lyase / aryl carrier protein: Dd703_1488, Dd703_3075.
* (2S,3S)-2,3-Dihydro-2,3-dihydroxybenzoate => 2,3-Dihydroxybenzoate. (2S,3S)-2,3-Dihydro-2,3-dihydroxybenzoate + NAD+ <=> 2,3-Dihydroxybenzoate + NADH + H+ (R01505, EC 1.3.1.28). Catalysed by 2,3-dihydro-2,3-dihydroxybenzoate dehydrogenase: Dd703_1487, Dd703_3076.
* 2,3-Dihydroxybenzoate => Enterochelin. 6 ATP + 3 2,3-Dihydroxybenzoate + 3 L-Serine <=> Enterochelin + 6 AMP + 6 Diphosphate (R07644, EC 6.3.2.14). Catalysed by bifunctional isochorismate lyase / aryl carrier protein: Dd703_1488, Dd703_3075; enterobactin synthetase component D / holo-[acyl-carrier protein] synthase: Dd703_3460; 2,3-dihydroxybenzoate---[aryl-carrier protein] ligase: Dd703_1489, Dd703_3074; L-serine---[L-seryl-carrier protein] ligase: Dd703_3056.

Other genes on the map
* /: holo-[acyl-carrier protein] synthase [EC:6.3.2.14 2.7.8.7]
